Organism: Trochodendron aralioides
Source: MapMan bin assignment (PLAZA 5.0)

Genes assigned to this bin (3):
- TAR375G0767
- TAR626G1522
- TAR636G1179

MapMan bin: Coenzyme metabolism > prenylquinone biosynthesis > 4-hydroxybenzoate biosynthesis > p-coumarate:CoA ligase (4CL)
Identifier: 7.8.1.1
Parent bin: Coenzyme metabolism > prenylquinone biosynthesis > 4-hydroxybenzoate biosynthesis
